EMBL GEMs Paenibacillus swuensis DY6: Galactose metabolism
Organism: Paenibacillus swuensis DY6
4 reactions and 3 genes.
The model file names no subsystems; reactions are grouped by the subsystem or pathway that their identifiers have in BiGG, VMH, KEGG or MetaCyc, so a group may be only a fragment of its pathway.

reaction | equation | compartment | EC | gene rule | PMID
GALT: Galactose 1 phosphate uridylyltransferase | Alpha-D-Galactose 1-phosphate + H+ + UTP <=> Diphosphate + UDPgalactose | cytosol | 2.7.7.64 | WP_068606999.1 | -
RAFGH: Raffinose galactohydrolase | H2O + Raffinose => D-Galactose + Sucrose | cytosol | 3.2.1.22 | WP_068605769.1 | -
GLCAASE3: Beta-glucuronidase (tryptophanyl) | H2O + Tryptophanyl-beta-D-glucuronide => D-Glucuronate + H+ + L-Tryptophan | cytosol | - | WP_068607307.1 | -
GLCURT: Glucuronosyltransferase (tryptophanyl) | L-Tryptophan + UDP-D-glucuronate <=> UDP + Tryptophanyl-beta-D-glucuronide | cytosol | - | - | -

Genes: WP_068606999.1, WP_068607307.1, WP_068605769.1